GDP-alpha-D-mannose biosynthesis in Protopolystoma xenopodis

Class: Nucleotide-sugar biosynthesis. Proteins placed by automatic annotation (unreviewed entries).

Sub-pathway: alpha-D-mannose 1-phosphate from D-fructose 6-phosphate
Step 2 of 2: phosphomannomutase (EC 5.4.2.8). Genes: PXEA_LOCUS15214 (A0A448WWA0)
  alpha-D-mannose 1-phosphate = D-mannose 6-phosphate [RHEA:11140]

Not placed at a step:
Other members. Genes: PXEA_LOCUS34720 (A0A448XNV3)
